One subsystem of EMBL GEMs Hymenobacter swuensis DY53, a genome-scale metabolic model of Hymenobacter swuensis DY53: 4 reactions and 3 genes.
The model file names no subsystems; reactions are grouped by the subsystem or pathway that their identifiers have in BiGG, VMH, KEGG or MetaCyc, so a group may be only a fragment of its pathway.

1. Glycine C acetyltransferase  irreversible, EC 2.3.1.37
   L-2-Amino-3-oxobutanoate + CoA → Acetyl-CoA + Glycine  (cytosol)
   Genes: WP_044003588.1

2. HSDx, EC 1.1.1.3
   L-Homoserine + NAD+ ⇌ L-Aspartate 4-semialdehyde + H+ + NADH  (cytosol)
   Genes: WP_052346633.1

3. L-allo-Threonine Aldolase, EC 4.1.2.5
   L-Allo-threonine → Acetaldehyde + Glycine  (cytosol)
   Genes: WP_044003837.1

4. Threonine aldolase, EC 4.1.2.5
   L-Threonine → Acetaldehyde + Glycine  (cytosol)
   Genes: WP_044003837.1

Genes: WP_044003588.1, WP_052346633.1, WP_044003837.1

Subsystem: Glycine, serine, alanine, and threonine metabolism